7,8-dihydroneopterin triphosphate biosynthesis in Cryptococcus gattii WM276

Class: Cofactor biosynthesis. Proteins placed by automatic annotation (unreviewed entries).

Other members. Genes: CGB_A1040W (E6QZ35)
